Alanine, aspartate and glutamate metabolism - Actinosynnema mirum
KEGG pathway ami00250
Organism: Actinosynnema mirum (Prokaryotes > Bacteria > Actinomycetota > Actinosynnema)
The steps and any description are KEGG's general ones. This genome's genes are matched to them by orthology.
Class: Metabolism > Amino acid metabolism

## GABA (gamma-Aminobutyrate) shunt (module M00027, partly present)
(1) L-Glutamate => 4-Aminobutanoate. Reaction R00261. No gene is listed for this step.
(2) 4-Aminobutanoate <=> Succinate semialdehyde. 4-Aminobutanoate + 2-Oxoglutarate <=> Succinate semialdehyde + L-Glutamate (R01648, EC 2.6.1.19). Catalysed by 4-aminobutyrate aminotransferase: Amir_2104, Amir_3076.
(3) Succinate semialdehyde => Succinate. Succinate semialdehyde + NAD+ + H2O <=> Succinate + NADH + H+ (R00713, EC 1.2.1.16). Catalysed by succinate-semialdehyde dehydrogenase / glutarate-semialdehyde dehydrogenase: Amir_4685, Amir_4858. Alternatively: Succinate semialdehyde + NADP+ + H2O <=> Succinate + NADPH + H+ (R00714, EC 1.2.1.16, 1.2.1.79). Catalysed by succinate-semialdehyde dehydrogenase / glutarate-semialdehyde dehydrogenase: Amir_4685, Amir_4858.

## Further reactions
- L-Glutamate <=> Ammonia + 2-Oxoglutarate. L-Glutamate + NAD+ + H2O <=> 2-Oxoglutarate + Ammonia + NADH + H+ (R00243, EC 1.4.1.2). Catalysed by glutamate dehydrogenase: Amir_1129.
- L-Glutamate <=> Ammonia + 2-Oxoglutarate. L-Glutamate + NADP+ + H2O <=> 2-Oxoglutarate + Ammonia + NADPH + H+ (R00248, EC 1.4.1.13). Catalysed by glutamate synthase (NADPH) large chain: Amir_5693; glutamate synthase (NADPH) small chain: Amir_5692.
- L-Glutamine + 2-Oxoglutarate => L-Glutamate. 2 L-Glutamate + NADP+ <=> L-Glutamine + 2-Oxoglutarate + NADPH + H+ (R00114, EC 1.4.1.13). Catalysed by glutamate synthase (NADPH) large chain: Amir_5693; glutamate synthase (NADPH) small chain: Amir_5692.
- L-Glutamate => L-Glutamine. ATP + L-Glutamate + Ammonia <=> ADP + Orthophosphate + L-Glutamine (R00253, EC 6.3.1.2). Catalysed by glutamine synthetase: Amir_5786.
- L-Glutamine => Ammonia + L-Glutamate. L-Glutamine + H2O <=> L-Glutamate + Ammonia (R00256, EC 3.5.1.2, 6.3.5.5). Catalysed by carbamoyl-phosphate synthase large subunit: Amir_5241; carbamoyl-phosphate synthase small subunit: Amir_5242; phosphoribosylformylglycinamidine synthase subunit PurQ / glutaminase: Amir_6877.
- L-Glutamine => Carbamoyl phosphate. 2 ATP + L-Glutamine + HCO3- + H2O <=> 2 ADP + Orthophosphate + L-Glutamate + Carbamoyl phosphate (R00575, EC 6.3.5.5). Catalysed by carbamoyl-phosphate synthase large subunit: Amir_5241; carbamoyl-phosphate synthase small subunit: Amir_5242.
- L-Glutamine => D-Glucosamine 6-phosphate. L-Glutamine + D-Fructose 6-phosphate <=> L-Glutamate + D-Glucosamine 6-phosphate (R00768, EC 2.6.1.16). Catalysed by glutamine---fructose-6-phosphate transaminase (isomerizing): Amir_0400, Amir_6558.
- L-Glutamine => 5-Phosphoribosylamine. 5-Phosphoribosylamine + Diphosphate + L-Glutamate <=> L-Glutamine + 5-Phospho-alpha-D-ribose 1-diphosphate + H2O (R01072, EC 2.4.2.14). Catalysed by amidophosphoribosyltransferase: Amir_6859.
- (S)-1-Pyrroline-5-carboxylate <=> L-Glutamate. (S)-1-Pyrroline-5-carboxylate + NAD+ + 2 H2O <=> L-Glutamate + NADH + H+ (R00707, EC 1.2.1.88). Catalysed by 1-pyrroline-5-carboxylate dehydrogenase: Amir_1082, Amir_3077.
- (S)-1-Pyrroline-5-carboxylate <=> L-Glutamate. (S)-1-Pyrroline-5-carboxylate + NADP+ + 2 H2O <=> L-Glutamate + NADPH + H+ (R00708, EC 1.2.1.88). Catalysed by 1-pyrroline-5-carboxylate dehydrogenase: Amir_1082, Amir_3077.
- Pyruvate => L-Alanine. L-Alanine + NAD+ + H2O <=> Pyruvate + Ammonia + NADH + H+ (R00396, EC 1.4.1.1). Catalysed by alanine dehydrogenase: Amir_6248.
- L-Aspartate <=> Oxaloacetate. L-Aspartate + 2-Oxoglutarate <=> Oxaloacetate + L-Glutamate (R00355, EC 2.6.1.1). Catalysed by aspartate aminotransferase: Amir_2691, Amir_6643.
- L-Aspartate => Oxaloacetate. L-Aspartate + H2O + Oxygen <=> Oxaloacetate + Ammonia + Hydrogen peroxide (R00357, EC 1.4.3.16). Catalysed by L-aspartate oxidase: Amir_5729.
- L-Aspartate <=> L-Asparagine. ATP + L-Aspartate + L-Glutamine + H2O <=> AMP + Diphosphate + L-Asparagine + L-Glutamate (R00578, EC 6.3.5.4). Catalysed by asparagine synthase (glutamine-hydrolysing): Amir_3327, Amir_4186, Amir_6316.
- L-Aspartate => N6-(1,2-Dicarboxyethyl)-AMP. GTP + IMP + L-Aspartate <=> GDP + Orthophosphate + N6-(1,2-Dicarboxyethyl)-AMP (R01135, EC 6.3.4.4). Catalysed by adenylosuccinate synthase: Amir_6908.
- N6-(1,2-Dicarboxyethyl)-AMP => Fumarate. N6-(1,2-Dicarboxyethyl)-AMP <=> Fumarate + AMP (R01083, EC 4.3.2.2). Catalysed by adenylosuccinate lyase: Amir_6888.
- L-Aspartate => N-Carbamoyl-L-aspartate. Carbamoyl phosphate + L-Aspartate <=> Orthophosphate + N-Carbamoyl-L-aspartate (R01397, EC 2.1.3.2). Catalysed by aspartate carbamoyltransferase catalytic subunit: Amir_5245.
- L-Aspartate => N-(L-Arginino)succinate. ATP + L-Citrulline + L-Aspartate <=> AMP + Diphosphate + N-(L-Arginino)succinate (R01954, EC 6.3.4.5). Catalysed by argininosuccinate synthase: Amir_5450.
